A KEGG organism pathway
Organism: Bacillus paramobilis (Prokaryotes > Bacteria > Bacilli > Bacillus)
The steps and any description are KEGG's general ones. This genome's genes are matched to them by orthology.
Only part of this genome's gene assignments is listed here.

Reactions
* L-Aspartate => L-Asparagine. ATP + L-Aspartate + Ammonia <=> AMP + Diphosphate + L-Asparagine (R00483, EC 6.3.1.1). Catalysed by aspartate--ammonia ligase: asnA (AABL52_18120).
* L-Asparagine => L-Aspartate. L-Asparagine + H2O <=> L-Aspartate + Ammonia (R00485, EC 3.5.1.1). Catalysed by L-asparaginase: ansA (AABL52_19395).
* Glycine <=> L-Serine. 5,10-Methylenetetrahydrofolate + Glycine + H2O <=> Tetrahydrofolate + L-Serine (R00945, EC 2.1.2.1). Catalysed by glycine hydroxymethyltransferase: glyA (AABL52_00955).

Name of this pathway: Cyanoamino acid metabolism - Bacillus paramobilis
KEGG pathway bpam00460
Class: Metabolism > Metabolism of other amino acids
